# Klippel-Feil syndrome 4

Organism: Mus musculus
Source: Rat Genome Database disease ontology annotations
Evidence codes: ISO sequence orthology

A Klippel-Feil syndrome that has material basis in homozygous mutation in the MYO18B gene on chromosome 22q12.

Genes annotated directly (1):
- Myo18b (myosin XVIIIb): ISO from OMIM; ISO from ClinVar PMID:16199547

Identifier: DOID:0080592
Synonyms: KFS4; Klippel-Feil anomaly-myopathy-facial dysmorphism syndrome; Klippel-Feil syndrome 4, autosomal recessive, with myopathy and facial dysmorphism; Klippel-Feil syndrome 4, autosomal recessive, with nemaline myopathy and facial dysmorphism; MYO18B-related condition; MYO18B-RELATED DISORDERS
Parent terms: is a autosomal recessive disease; is a Klippel-Feil syndrome; is a nemaline myopathy; is a Craniofacial Abnormalities
